Predicted complex ATP11A-CASP6-WDR82
Organism: Homo sapiens
Complex Portal accession: CPX-15896

Components:
CASP6 (Caspase-6, UniProt P55212)
ATP11A (Phospholipid-transporting ATPase IH, UniProt P98196)
WDR82 (WD repeat-containing protein 82, UniProt Q6UXN9)

hu.MAP: huMAP3_12125.1
Evidence: machine learning method evidence used in automatic assertion (ECO:0008004)